Organism: Thauera terpenica 58Eu. Proteins placed by automatic annotation (unreviewed entries).

Sub-pathway: CoA from (R)-pantothenate
Step 1 of 5: pantothenate kinase (EC 2.7.1.33). Genes: coaX (M622_15685, S9ZLP1)
  (R)-pantothenate + ATP = (R)-4'-phosphopantothenate + ADP + H(+) [RHEA:16373]
Step 3 of 5: phosphopantothenoylcysteine decarboxylase (EC 4.1.1.36); phosphopantothenate--cysteine ligase (CTP) (EC 6.3.2.5). Genes: coaBC (M622_12215, S9ZSI3)
  N-[(R)-4-phosphopantothenoyl]-L-cysteine + H(+) = (R)-4'-phosphopantetheine + CO2 [RHEA:16793]
  (R)-4'-phosphopantothenate + L-cysteine + CTP = N-[(R)-4-phosphopantothenoyl]-L-cysteine + CMP + diphosphate + H(+) [RHEA:19397]
Step 4 of 5: pantetheine-phosphate adenylyltransferase (EC 2.7.7.3). Genes: coaD (M622_07010, T0ATK9)
  (R)-4'-phosphopantetheine + ATP + H(+) = 3'-dephospho-CoA + diphosphate [RHEA:19801]
Step 5 of 5: dephospho-CoA kinase (EC 2.7.1.24). Genes: coaE (M622_15700, T0ARV5)
  3'-dephospho-CoA + ATP = ADP + CoA + H(+) [RHEA:18245]

Pathway: coenzyme A biosynthesis (cofactor biosynthesis) in Thauera terpenica 58Eu.
